# Hormone signaling - Carlito syrichta (Philippine tarsier)
KEGG pathway csyr04081
Organism: Carlito syrichta (Philippine tarsier) (Eukaryotes > Animals > Mammals > Primates)
The steps and any description are KEGG's general ones. This genome's genes are matched to them by orthology.
Class: Environmental Information Processing > Signaling molecules and interaction

Interactions and regulation (reference wiring, genes placed by orthology):
* Key: -> activation, -| inhibition, => induced expression, =| repressed expression, --- binding, -+- dissociation, ..> indirect effect, -/- lost interaction, ... state change.
* TRH -> TRHR
* TRHR -> GNA14 group (GNA14, GNA15, GNB1, GNB3, GNB4, GNB5, GNG2, GNG3, GNG4, GNG7, GNG11, GNG12, GNG13, GNGT1, GNGT2, 103258399 [GNAQ], 103252789 [GNA11], 103255674 [GNB2], 110594660 [GNG5], 110594775 [GNG5], 103268263 [GNG10], 110595842 [GNG10])
* GNA14 group -> PLCB1 group (PLCB1, PLCB4, PLCB2, PLCB3)
* NPPA -> 103261740 [NPR1]; NPR3
* 103261740 [NPR1] -> 3',5'-Cyclic GMP
* 3',5'-Cyclic GMP -> PRKG2/103275000 [PRKG1]
* NPR3 -> GNAI2 group (GNAI2, GNAI3, GNAI1, GNAO1, GNB1, GNB3, GNB4, GNB5, GNG2, GNG3, GNG4, GNG7, GNG11, GNG12, GNG13, GNGT1, GNGT2, 103255674 [GNB2], 110594660 [GNG5], 110594775 [GNG5], 103268263 [GNG10], 110595842 [GNG10])
* GNAI2 group -| ADCY2 group (ADCY2, ADCY3, ADCY4, ADCY5, ADCY6, ADCY7, ADCY8, ADCY9)
* ADCY2 group -> 3',5'-Cyclic AMP
* 3',5'-Cyclic AMP -> PRKACB/PRKACA
* Urodilatin -> NPR3; 103261740 [NPR1]
* GHRH -> GHRHR
* GHRHR -> GNB1 group (GNB1, GNB3, GNB4, GNB5, GNG2, GNG3, GNG4, GNG7, GNG11, GNG12, GNG13, GNGT1, GNGT2, 103251768 [GNAS], 103255823 [GNAS], 103255674 [GNB2], 110594660 [GNG5], 110594775 [GNG5], 103268263 [GNG10], 110595842 [GNG10])
* GNB1 group -> ADCY2 group
* SST -> SSTR1 group (SSTR1, SSTR2, SSTR3, SSTR4, SSTR5)
* SSTR1 group -> GNAI2 group
* GNRH2/GNRH1 -> GNRHR2/GNRHR
* GNRHR2/GNRHR -> GNA14 group; GNB1 group
* CRH/UCN3 -> CRHR2/103253630 [CRHR1]
* CRHR2/103253630 [CRHR1] -> GNA14 group; GNAI2 group; GNB1 group
* NPPB -> 103261740 [NPR1]; NPR3
* NPPC -> NPR2; NPR3
* NPR2 -> 3',5'-Cyclic GMP
* L-Noradrenaline/L-Adrenaline -> ADRA1A/ADRA1B/ADRA1D; ADRA2A/ADRA2B; ADRB2/ADRB3
* ADRB2/ADRB3 -> GNB1 group; GNAI2 group
* ADRA2A/ADRA2B -> GNAI2 group
* ADRA1A/ADRA1B/ADRA1D -> GNA14 group
* PRLH -> PRLHR
* PRLHR -> GNA14 group; GNAI2 group
* HCRTR1/HCRTR2 -> GNA14 group; GNB1 group
* AGT -> AGTR1; AGTR2
* AGTR2 -> GNAI2 group
* GNAI2 group -> 103250172 [NOS1]
* AGTR1 -> GNA14 group
* HAMP -| SLC40A1
* Dopamine -> DRD1/DRD5; DRD2/DRD3/DRD4; the complex of DRD1 + DRD2
* DRD2/DRD3/DRD4 -> GNAI2 group
* DRD1/DRD5 -> GNB1 group
* DRD1 -> GNA14 group
* DRD1 --- DRD2
* PMCH -> MCHR1
* MCHR1 -> GNA14 group; GNAI2 group
* AVP -> AVPR1A/AVPR1B; AVPR2
* AVPR2 -> GNA14 group
* AVPR1A/AVPR1B -> GNB1 group
* IGF1/IGF2 -> IGF1R
* IGF1R -> IRS1/IRS4
* IRS1/IRS4 -> PIK3CD group (PIK3CD, PIK3CA, PIK3CB, PIK3R1, PIK3R3)
* GCG -> GCGR
* GCGR -> GNB1 group; GNA14 group
* INSR -> IRS1/IRS4
* PDYN -> OPRD1 group (OPRD1, OPRK1, OPRM1, OPRL1)
* OPRD1 group -> GNA14 group; GNAI2 group
* TSHB/CGA -> TSHR
* TSHR -> GNB1 group; GNA14 group
* GH1 -> GHR
* GHR -> JAK2
* JAK2 -> 103277170 [STAT5A]/103276756 [STAT5B]
* beta-Endorphin -> OPRD1 group
* IAPP -> CALCR/RAMP2/RAMP3
* CALCR/RAMP2/RAMP3 -> GNB1 group
* EPO -> EPOR
* EPOR -> JAK2
* FSHB/CGA -> FSHR
* FSHR -> GNB1 group
* 3',5'-Cyclic AMP -> RAPGEF3/RAPGEF4
* LHB/CGA -> LHCGR
* LHCGR -> GNB1 group; GNA14 group
* alpha-Melanotropin/beta-Melanotropin/gamma-Melanotropin -> MC2R/MC3R/MC4R
* MC2R/MC3R/MC4R -> GNB1 group; GNAI2 group; GNA14 group
* Corticotropin -> MC2R/MC3R/MC4R
* GAST -> CCKBR
* CCKBR -> GNA14 group; GNA12 group (GNA12, GNA13, GNB1, GNB3, GNB4, GNB5, GNG2, GNG3, GNG4, GNG7, GNG11, GNG12, GNG13, GNGT1, GNGT2, 103255674 [GNB2], 110594660 [GNG5], 110594775 [GNG5], 103268263 [GNG10], 110595842 [GNG10])
* GNA12 group -> RHOA/103253660 [RHOA]
* GUCA2B/GUCA2A -> GUCY2C
* GUCY2C -> 3',5'-Cyclic GMP
* CCK -> CCKAR/CCKBR
* CCKAR/CCKBR -> GNA14 group; GNA12 group
* GIP -> GIPR
* GIPR -> GNB1 group
* PRL -> PRLR
* PRLR -> JAK2
* JAK2 -> STAT3 group (STAT3, 103273032 [STAT3], 103277171 [STAT3], 103277170 [STAT5A], 103276756 [STAT5B])
* Triiodothyronine -> THRA/THRB
* VIP -> VIPR1
* VIPR1 -> GNB1 group; GNAI2 group; GNA14 group
* Glucagon-like peptide 1 -> GLP1R
* GLP1R -> GNB1 group; GNA14 group
* Triiodothyronine -> ITGAV
* ITGAV -> PLCB1 group; SRC
* Thyroxine -> ITGAV
* Calcitonin gene-related peptide 1/Calcitonin gene-related peptide 2 -> CALCR
* CALCR -> GNB1 group; GNAI2 group; GNA14 group
* Estradiol-17beta -> ESR1/ESR2; GPER1
* GPER1 -> GNB1 group
* ESR1/ESR2 -> SRC
* SRC -> PIK3CD group
* AMHR2 -> SMAD1/SMAD5/SMAD9
* AMHR2 --- ACVR1/BMPR1A/BMPR1B
* SMAD1/SMAD5/SMAD9 -> SMAD4
* PTH -> PTH1R
* PTH1R -> GNA14 group; GNB1 group
* PTHLH -> PTH1R
* ADIPOQ -> ADIPOR2/ADIPOR1
* ADIPOR2/ADIPOR1 -> APPL1
* APPL1 -> STK11
* 103250581 [LEP]/103253417 [LEP]/103271164 [LEP] -> 103274260 [LEPR]
* 103274260 [LEPR] -> JAK2
* THPO -> MPL
* MPL -> JAK2

Genes:
* PIK3CD (103251553): phosphatidylinositol 4,5-bisphosphate 3-kinase catalytic subunit delta isoform isoform X1 [K00922; EC 2.7.1.153]
* PIK3CA (103266233): phosphatidylinositol 4,5-bisphosphate 3-kinase catalytic subunit alpha isoform [K00922; EC 2.7.1.153]
* PIK3CB (103276054): phosphatidylinositol 4,5-bisphosphate 3-kinase catalytic subunit beta isoform isoform X2 [K00922; EC 2.7.1.153]
* PIK3R1 (103262537): phosphatidylinositol 3-kinase regulatory subunit alpha isoform X2 [K02649]
* PIK3R3 (103272136): phosphatidylinositol 3-kinase regulatory subunit gamma isoform X2 [K02649]
* ADRA1A (103263403): alpha-1A adrenergic receptor isoform X1 [K04135]
* ADRA1B (103259992): adrenergic receptor alpha-1B [K04136]
* ADRA1D (103251822): adrenergic receptor alpha-1D [K04137]
* ADRA2A (103257221): adrenergic receptor alpha-2A [K04138]
* ADRA2B (103261413): adrenergic receptor alpha-2B [K04139]
* ADRB2 (103266757): beta-2 adrenergic receptor [K04142]
* ADRB3 (103274964): beta-3 adrenergic receptor [K04143]
* DRD1 (103254801): D(1A) dopamine receptor [K04144]
* DRD2 (103276000): D(2) dopamine receptor isoform X1 [K04145]
* DRD3 (103268304): D(3) dopamine receptor [K04146]
* DRD4 (103252076): D(4) dopamine receptor [K04147]
* AGTR1 (103275580): type-1 angiotensin II receptor [K04166]
* AGTR2 (103257973): angiotensin II receptor type 2 [K04167]
* CCKAR (103257987): cholecystokinin A receptor [K04194]
* CCKBR (103267032): cholecystokinin B receptor [K04195]
* MC2R (103274320): melanocortin 2 receptor [K04200]
* MC3R (103258770): melanocortin 3 receptor [K04201]
* MC4R (103262067): melanocortin 4 receptor [K04202]
* OPRD1 (103266470): delta-type opioid receptor [K04213]
* OPRK1 (103254604): kappa-type opioid receptor [K04214]
* OPRM1 (103251814): mu-type opioid receptor isoform X1 [K04215]
* OPRL1 (103262136): nociceptin receptor [K04216]
* SSTR1 (103276077): somatostatin receptor 1 [K04217]
* SSTR2 (103255426): somatostatin receptor 2 [K04218]
* SSTR3 (103258858): somatostatin receptor 3 [K04219]
* SSTR4 (103262383): somatostatin receptor 4 [K04220]
* SSTR5 (103249669): somatostatin receptor 5 [K04221]
* AVPR1A (103276712): arginine vasopressin receptor 1A [K04226]
* AVPR1B (103256048): arginine vasopressin receptor 1B [K04227]
* AVPR2 (103274084): arginine vasopressin receptor 2 [K04228]
* HCRTR1 (103269187): hypocretin (orexin) receptor 1 [K04238]
* HCRTR2 (103268734): hypocretin (orexin) receptor 2 [K04239]
* GPER1 (103255740): G-protein coupled estrogen receptor 1 [K04246]
* FSHR (103264698): follicle stimulating hormone receptor [K04247]
* LHCGR (103271231): lutropin-choriogonadotropic hormone receptor [K04248]
* TSHR (103259533): thyrotropin receptor [K04249]
* GNRHR2 (103268450): gonadotropin-releasing hormone receptor [K04280]
* GNRHR (103273704): gonadotropin-releasing hormone receptor [K04280]
* TRHR (103252607): thyrotropin-releasing hormone receptor [K04282]
* PRLHR (103255395): prolactin releasing hormone receptor [K04314]
* MCHR1 (103268292): melanin-concentrating hormone receptor 1 [K04320]
* PRKACB (103253311): cAMP-dependent protein kinase catalytic subunit beta isoform X2 [K04345; EC 2.7.11.11]
* PRKACA (103266092): cAMP-dependent protein kinase catalytic subunit alpha [K04345; EC 2.7.11.11]
* GNA12 (103254023): guanine nucleotide-binding protein subunit alpha-12 [K04346]
* GNG12 (110595573): guanine nucleotide-binding protein G(I)/G(S)/G(O) subunit gamma-12 [K04347]
* RAPGEF4 (103267141): Rap guanine nucleotide exchange factor 4 [K04351]
* JAK2 (103250706): tyrosine-protein kinase JAK2 isoform X1 [K04447; EC 2.7.10.2]
* SMAD4 (103257913): LOW QUALITY PROTEIN: mothers against decapentaplegic homolog 4 [K04501]
* RHOA (103250976): transforming protein RhoA isoform X1 [K04513]
* 103253660: transforming protein RhoA-like [K04513]
* INSR (103273081): insulin receptor isoform X1 [K04527; EC 2.7.10.1]
* GNAO1 (103253155): guanine nucleotide-binding protein G(o) subunit alpha [K04534]
* GNB1 (103251518): guanine nucleotide-binding protein G(I)/G(S)/G(T) subunit beta-1 isoform X1 [K04536]
* 103255674: guanine nucleotide-binding protein G(I)/G(S)/G(T) subunit beta-2 isoform X3 [K04537]
* GNB4 (103262814): guanine nucleotide-binding protein subunit beta-4 [K04538]
* GNB5 (103275187): guanine nucleotide-binding protein subunit beta-5 [K04539]
* GNG3 (103255636): guanine nucleotide-binding protein G(I)/G(S)/G(O) subunit gamma-3 [K04540]
* GNG4 (103254833): guanine nucleotide-binding protein G(I)/G(S)/G(O) subunit gamma-4 [K04541]
* 110594660: guanine nucleotide-binding protein G(I)/G(S)/G(O) subunit gamma-5-like [K04542]
* 110594775: guanine nucleotide-binding protein G(I)/G(S)/G(O) subunit gamma-5 [K04542]
* GNG7 (110594710): guanine nucleotide-binding protein G(I)/G(S)/G(O) subunit gamma-7 [K04543]
* 103268263: guanine nucleotide-binding protein G(I)/G(S)/G(O) subunit gamma-10 [K04545]
* 110595842: guanine nucleotide-binding protein G(I)/G(S)/G(O) subunit gamma-10 [K04545]
* GNG11 (103271375): guanine nucleotide-binding protein G(I)/G(S)/G(O) subunit gamma-11 [K04546]
* GNG13 (110596243): guanine nucleotide-binding protein G(I)/G(S)/G(O) subunit gamma-13 [K04547]
* GNGT1 (103271374): guanine nucleotide-binding protein G(T) subunit gamma-T1 [K04548]
* GNGT2 (110596118): guanine nucleotide-binding protein G(I)/G(S)/G(O) subunit gamma-T2 [K04549]
* CALCR (103266627): calcitonin receptor [K04576]
* 103253630: corticotropin releasing hormone receptor 1 [K04578]
* CRHR2 (103270018): corticotropin releasing hormone receptor 2 [K04579]
* GIPR (103268825): gastric inhibitory polypeptide receptor [K04580]
* GLP1R (103270960): glucagon-like peptide 1 receptor [K04581]
* GCGR (103262782): glucagon receptor [K04583]
* GHRHR (103252836): growth hormone releasing hormone receptor [K04584]
* PTH1R (103273786): parathyroid hormone receptor 1 [K04585]
* VIPR1 (103271076): vasoactive intestinal peptide receptor 1 [K04589]
* GNAI2 (103255466): guanine nucleotide-binding protein G(i) subunit alpha-2 isoform X1 [K04630]
* GNAI3 (103263431): guanine nucleotide-binding protein G(k) subunit alpha [K04630]
* GNAI1 (103264772): guanine nucleotide-binding protein G(i) subunit alpha-1 [K04630]
* 103251768: neuroendocrine secretory protein 55 [K04632]
* 103255823: guanine nucleotide-binding protein G(s) subunit alpha isoform X1 [K04632]
* 103258399: guanine nucleotide-binding protein G(q) subunit alpha [K04634]
* 103252789: guanine nucleotide-binding protein subunit alpha-11 [K04635]
* GNA14 (103258398): guanine nucleotide-binding protein subunit alpha-14 [K04636]
* GNA15 (103251719): guanine nucleotide-binding protein subunit alpha-15 [K04637]
* GNA13 (103260636): guanine nucleotide-binding protein subunit alpha-13 [K04639]
* AMHR2 (103255478): anti-Muellerian hormone type-2 receptor isoform X1 [K04672; EC 2.7.11.30]
* BMPR1A (103262487): bone morphogenetic protein receptor type-1A [K04673; EC 2.7.11.30]
* ACVR1 (103258492): activin receptor type-1 isoform X1 [K04675; EC 2.7.11.30]
* SMAD1 (103274039): mothers against decapentaplegic homolog 1 [K04676]
* STAT3 (103267743): LOW QUALITY PROTEIN: signal transducer and activator of transcription 3 [K04692]
* 103273032: signal transducer and activator of transcription 3 [K04692]
* 103277171: LOW QUALITY PROTEIN: signal transducer and activator of transcription 3-like [K04692]
* 103274260: leptin receptor [K05062]
* EPOR (103255290): erythropoietin receptor [K05079]
* GHR (103254706): growth hormone receptor [K05080]
* PRLR (103264978): prolactin receptor isoform X1 [K05081]
* MPL (103260445): LOW QUALITY PROTEIN: thrombopoietin receptor [K05082]
* IGF1R (103257652): insulin-like growth factor 1 receptor [K05087; EC 2.7.10.1]
* CCK (103271079): cholecystokinin [K05226]
* POMC (103262651): pro-opiomelanocortin [K05228]
* PMCH (103267748): pro-melanin-concentrating hormone [K05229]
* SST (103260834): somatostatin [K05237]
* AVP (103249367): arginine vasopressin [K05242]
* FSHB (103255150): follitropin subunit beta [K05250]
* TSHB (103259233): thyrotropin subunit beta [K05251]
* GNRH2 (103249369): gonadotropin-releasing hormone [K05252]
* GNRH1 (103269263): gonadotropin-releasing hormone [K05252]
* TRH (103275864): thyrotropin-releasing hormone [K05253]
* GHRL (103262044): ghrelin [K05254]
* CRH (103271070): corticotropin-releasing hormone [K05256]
* UCN3 (103261878): urocortin 2/3 [K05257]
* GIP (103250630): gastric inhibitory polypeptide [K05258]
* GCG (103256182): glucagon [K05259]
* GHRH (103273859): growth hormone-releasing hormone [K05260]
* PTH (103268401): parathyroid hormone [K05261]
* VIP (103253955): vasoactive intestinal peptide [K05264]
* MLN (103269240): motilin [K05265]
* PRLH (103256192): prolactin-releasing peptide [K05269]
* 103250581: leptin [K05424]
* 103253417: leptin [K05424]
* 103271164: leptin [K05424]
* EPO (103255366): erythropoietin [K05437]
* GH1 (103250786): somatotropin [K05438]
* PRL (103274641): prolactin [K05439]
* IGF1 (103264539): insulin-like growth factor I isoform X1 [K05459]
* THRA (103272939): thyroid hormone receptor alpha [K05547]
* SRC (103273857): proto-oncogene tyrosine-protein kinase Src [K05704; EC 2.7.10.2]
* DRD5 (103263416): D(1B) dopamine receptor [K05840]
* PLCB1 (103257479): 1-phosphatidylinositol 4,5-bisphosphate phosphodiesterase beta-1 isoform X1 [K05858; EC 3.1.4.11]
* PLCB4 (103261218): 1-phosphatidylinositol 4,5-bisphosphate phosphodiesterase beta-4 isoform X1 [K05858; EC 3.1.4.11]
* PLCB2 (103272341): 1-phosphatidylinositol 4,5-bisphosphate phosphodiesterase beta-2 [K05858; EC 3.1.4.11]
* PLCB3 (103275147): 1-phosphatidylinositol 4,5-bisphosphate phosphodiesterase beta-3 [K05858; EC 3.1.4.11]
* ITGAV (103268155): integrin alpha-V [K06487]
* THPO (103265077): thrombopoietin isoform X1 [K06854]
* ADIPOQ (103258704): adiponectin isoform X1 [K07296]
* ADIPOR2 (103262226): adiponectin receptor protein 2 [K07297]
* ADIPOR1 (103262822): adiponectin receptor protein 1 [K07297]
* STK11 (103276207): serine/threonine-protein kinase STK11 [K07298; EC 2.7.11.1]
* 103275000: cGMP-dependent protein kinase 1 [K07376; EC 2.7.11.12]
* GNB3 (103265017): guanine nucleotide-binding protein G(I)/G(S)/G(T) subunit beta-3 isoform X1 [K07825]
* GNG2 (103273050): guanine nucleotide-binding protein G(I)/G(S)/G(O) subunit gamma-2 isoform X1 [K07826]
* RAPGEF3 (103255783): Rap guanine nucleotide exchange factor 3 [K08014]
* IAPP (110596344): islet amyloid polypeptide [K08039]
* ADCY2 (103252919): adenylate cyclase type 2 [K08042; EC 4.6.1.1]
* ADCY3 (103262642): adenylate cyclase type 3 [K08043; EC 4.6.1.1]
* ADCY4 (103272228): adenylate cyclase type 4 [K08044; EC 4.6.1.1]
* ADCY5 (103254816): adenylate cyclase type 5 [K08045; EC 4.6.1.1]
* ADCY6 (103273462): adenylate cyclase type 6 [K08046; EC 4.6.1.1]
* ADCY7 (103259338): adenylate cyclase type 7 [K08047; EC 4.6.1.1]
* ADCY8 (103267869): adenylate cyclase type 8 [K08048; EC 4.6.1.1]
* ADCY9 (103273680): adenylate cyclase type 9 [K08049; EC 4.6.1.1]
* SLC16A10 (103261351): monocarboxylate transporter 10 [K08187]
* SLC16A2 (103249988): monocarboxylate transporter 8 [K08231]
* THRB (103251063): thyroid hormone receptor beta isoform X1 [K08362]
* RAMP2 (103270703): receptor activity modifying protein 2 [K08448]
* RAMP3 (103258300): receptor activity modifying protein 3 [K08449]
* LHB (103256236): lutropin subunit beta [K08521]
* CGA (103270332): glycoprotein hormones alpha chain [K08522]
* ESR1 (103267361): estrogen receptor isoform X1 [K08550]
* ESR2 (103265664): estrogen receptor beta isoform X1 [K08551]
* APPL1 (103274291): DCC-interacting protein 13 alpha [K08733]
* SLCO1C1 (103258175): solute carrier organic anion transporter family member 1C1 isoform X1 [K08747]
* AGT (103276903): angiotensinogen [K09821]
* 103277170: signal transducer and activator of transcription 5A [K11223]
* 103276756: signal transducer and activator of transcription 5B isoform X1 [K11224]
* GUCY2C (103274431): heat-stable enterotoxin receptor [K12320; EC 4.6.1.2]
* 103261740: atrial natriuretic peptide receptor 1 [K12323; EC 4.6.1.2]
* NPR2 (103265460): atrial natriuretic peptide receptor 2 isoform X1 [K12324; EC 4.6.1.2]
* NPR3 (103259520): atrial natriuretic peptide clearance receptor [K12325]
* NPPA (103266203): natriuretic peptides A [K12334]
* NPPB (103266207): natriuretic peptides B [K12335]
* NPPC (103275083): natriuretic peptide C [K12336]
* 103250172: nitric oxide synthase, brain [K13240; EC 1.14.13.39]
* BMPR1B (103256175): bone morphogenetic protein receptor type-1B [K13578; EC 2.7.11.30]
* GAST (103274491): gastrin [K13768]
* IGF2 (103252407): insulin-like growth factor 2 [K13769]
* SLC40A1 (103264972): solute carrier family 40 (iron-regulated transporter), member 1 [K14685]
* HEPH (103250729): hephaestin isoform X1 [K14735; EC 1.16.3.1]
* HEPHL1 (103262953): hephaestin-like protein 1 [K14735; EC 1.16.3.1]
* PDYN (103253602): proenkephalin B (prodynorphin) [K15840]
* IRS1 (103259285): insulin receptor substrate 1 [K16172]
* SMAD5 (103259920): mothers against decapentaplegic homolog 5 [K16790]
* SMAD9 (103260225): mothers against decapentaplegic homolog 9 [K16791]
* IRS4 (103262177): insulin receptor substrate 4 [K17446]
* DIO2 (103261496): LOW QUALITY PROTEIN: type II iodothyronine deiodinase [K17904; EC 1.21.99.4]
* PRKG2 (103272881): cGMP-dependent protein kinase 2 isoform X1 [K19477; EC 2.7.11.12]
* PTHLH (103259420): parathyroid hormone-related hormone [K22608]
* HAMP (103253694): hepcidin [K23106]
* GUCA2B (103269609): guanylate cyclase activator 2 [K25556]
* GUCA2A (103269610): guanylate cyclase activator 2 [K25556]
